2714358.3 (emmamglass/ProbioticsAndWomensHealth): Cyanoamino acid metabolism
Organism: Pusillibacter faecalis
4 reactions and 3 genes.
The model file names no subsystems; reactions are grouped by the subsystem or pathway that their identifiers have in BiGG, VMH, KEGG or MetaCyc, so a group may be only a fragment of its pathway.
The model names genes by KEGG entries, such as now:GBF35_11770. These are probably homologs, not this organism's own genes.

1. (R)-Prunasin beta-D-glucohydrolase (rxn15343_c), EC 3.2.1.118
   H2O + (R)-Prunasin <=> Mandelonitrile + ALPHA-D-GLUCOSE  (cytosol)
   Genes: now:GBF35_11770 or noa:BKM31_32915

2. amygdalin beta-glucosidase (rxn15387_c), EC 3.2.1.117
   (R)-Prunasin + ALPHA-D-GLUCOSE <=> (R)-Amygdalin + H2O  (cytosol)
   Genes: now:GBF35_11770 or noa:BKM31_32915

3. rxn40387_c
   UDP-glucose + (R)-Prunasin <=> UDP + (R)-Amygdalin  (cytosol)

4. Formamidase (rxn33524_c), EC 3.5.1.49
   Formamide + H2O => NH3 + Formate  (cytosol)
   Genes: svt:SVTN_36910